Organism: Rhizopogon vinicolor AM-OR11-026. Proteins placed by automatic annotation (unreviewed entries).

Other members. Genes: K503DRAFT_187923 (A0A1B7MZK8)

Pathway: cellulose degradation (glycan metabolism) in Rhizopogon vinicolor AM-OR11-026.
